Chlorocyclohexane and chlorobenzene degradation - Rosistilla oblonga
KEGG pathway rol00361
Organism: Rosistilla oblonga (Prokaryotes > Bacteria > Planctomycetota > Rosistilla)
The steps and any description are KEGG's general ones. This genome's genes are matched to them by orthology.
Class: Metabolism > Xenobiotics biodegradation and metabolism

Reactions
* 1,3,4,6-Tetrachloro-1,4-cyclohexadiene => 2,4,5-Trichloro-2,5-cyclohexadiene-1-ol. 1,3,4,6-Tetrachloro-1,4-cyclohexadiene + H2O <=> 2,4,5-Trichloro-2,5-cyclohexadiene-1-ol + Hydrochloric acid (R05369, EC 3.8.1.5). Catalysed by haloalkane dehalogenase: xylF (CA51_26340).
* 2,4,5-Trichloro-2,5-cyclohexadiene-1-ol => 2,5-Dichloro-2,5-cyclohexadiene-1,4-diol. 2,4,5-Trichloro-2,5-cyclohexadiene-1-ol + H2O <=> 2,5-Dichloro-2,5-cyclohexadiene-1,4-diol + Hydrochloric acid (R05370, EC 3.8.1.5). Catalysed by haloalkane dehalogenase: xylF.
* 2,5-Dichloro-carboxymethylenebut-2-en-4-olide => 2,5-Dichloro-4-oxohex-2-enedioate. 2,5-Dichloro-carboxymethylenebut-2-en-4-olide + H2O <=> 2,5-Dichloro-4-oxohex-2-enedioate (R06835, EC 3.1.1.45). Catalysed by carboxymethylenebutenolidase: CA51_03900, clcD (CA51_39930).
* Chloroacetic acid => Glycolate. Chloroacetic acid + H2O <=> Glycolate + Hydrochloric acid (R05287, EC 3.8.1.2). Catalysed by 2-haloacid dehalogenase: CA51_26350.
* cis-2-Chloro-4-carboxymethylenebut-2-en-1,4-olide => 2-Chloromaleylacetate. cis-2-Chloro-4-carboxymethylenebut-2-en-1,4-olide + H2O <=> 2-Chloromaleylacetate (R05511, EC 3.1.1.45). Catalysed by carboxymethylenebutenolidase: CA51_03900, clcD.
* trans-4-Carboxymethylenebut-2-en-4-olide => 2-Maleylacetate. trans-4-Carboxymethylenebut-2-en-4-olide + H2O <=> 2-Maleylacetate (R06838, EC 3.1.1.45). Catalysed by carboxymethylenebutenolidase: CA51_03900, clcD.
* cis-4-Carboxymethylenebut-2-en-4-olide => 2-Maleylacetate. cis-4-Carboxymethylenebut-2-en-4-olide + H2O <=> 2-Maleylacetate (R03893, EC 3.1.1.45). Catalysed by carboxymethylenebutenolidase: CA51_03900, clcD.
* Protoanemonin => cis-Acetylacrylate. Protoanemonin + H2O <=> cis-Acetylacrylate (R05510, EC 3.1.1.45). Catalysed by carboxymethylenebutenolidase: CA51_03900, clcD.
* beta-1,2,3,4,5,6-Hexachlorocyclohexane => beta-2,3,4,5,6-Pentachlorocyclohexanol. beta-1,2,3,4,5,6-Hexachlorocyclohexane + H2O <=> beta-2,3,4,5,6-Pentachlorocyclohexanol + Hydrochloric acid (R07669, EC 3.8.1.5). Catalysed by haloalkane dehalogenase: xylF.
* beta-2,3,4,5,6-Pentachlorocyclohexanol => beta-2,3,5,6-Tetrachloro-1,4-cyclohexanediol. beta-2,3,4,5,6-Pentachlorocyclohexanol + H2O <=> beta-2,3,5,6-Tetrachloro-1,4-cyclohexanediol + Hydrochloric acid (R07670, EC 3.8.1.5). Catalysed by haloalkane dehalogenase: xylF.
* 2,3,5-Trichlorodienelactone => 2,3,5-Trichloromaleylacetate. 2,3,5-Trichlorodienelactone + H2O <=> 2,3,5-Trichloromaleylacetate (R09136, EC 3.1.1.45). Catalysed by carboxymethylenebutenolidase: CA51_03900, clcD.
